# Brast04G050700 targets

Organism: Brachypodium stacei
Source: PlantRegMap
Method: promoter motif matches that lie in conserved elements or pass the FunTFBS conservation filter

Targets with a functional binding site (FunTFBS) (15):
Brast02G331900, Brast03G206600, Brast03G251300, Brast04G055000, Brast04G118100, Brast04G265600, Brast05G147300, Brast05G254900, Brast06G174700, Brast07G114100, Brast07G192400, Brast09G020700, Brast09G185700, Brast10G011900, Brast10G139800

Targets with a motif in a conserved element (36):
Brast01G049200 Brast01G103700 Brast01G126800 Brast01G148300 Brast01G166300 Brast01G202800 Brast01G225100 Brast01G244800 Brast01G245400 Brast01G247600 Brast01G296800 Brast01G311400 Brast01G313600 Brast02G170400 Brast02G192000 Brast02G316400 Brast02G333600 Brast03G011800 Brast03G116900 Brast03G142000 Brast04G114800 Brast05G078300 Brast05G106600 Brast05G169100 Brast05G175400
Brast05G246500 Brast06G068800 Brast06G071900 Brast06G122600 Brast07G015000 Brast07G187100 Brast08G072800 Brast09G143500 Brast09G231100 Brast10G035200 Brast10G156400
